MapMan bin: Enzyme classification > EC_6 ligases
Species: Galdieria sulphuraria
Database: MapMan bin assignment (Mercator4 X4, Ensembl Plants 39)
Identifier: 50.6
Parent bin: Enzyme classification
Child terms with annotated genes: Enzyme classification > EC_6 ligases > EC_6 > 1 ligase forming carbon-oxygen bond (2); Enzyme classification > EC_6 ligases > EC_6 > 2 ligase forming carbon-sulfur bond (1); Enzyme classification > EC_6 ligases > EC_6 > 3 ligase forming carbon-nitrogen bond (1); Enzyme classification > EC_6 ligases > EC_6 > 4 ligase forming carbon-carbon bond (1); Enzyme classification > EC_6 ligases > EC_6 > 5 ligase forming phosphoric ester bond (1)

Enzyme classification > EC_6 ligases > EC_6 > 1 ligase forming carbon-oxygen bond (2):
- Gasu_20800 (asparaginyl-tRNA synthetase)
- Gasu_62670 (valyl-tRNA synthetase)

Enzyme classification > EC_6 ligases > EC_6 > 2 ligase forming carbon-sulfur bond (1):
- Gasu_03440 (long-chain acyl-CoA synthetase)

Enzyme classification > EC_6 ligases > EC_6 > 3 ligase forming carbon-nitrogen bond (1):
Gasu_32650

Enzyme classification > EC_6 ligases > EC_6 > 4 ligase forming carbon-carbon bond (1):
- Gasu_36010 (propionyl-CoA carboxylase alpha chain)

Enzyme classification > EC_6 ligases > EC_6 > 5 ligase forming phosphoric ester bond (1):
Gasu_35680
